Pathway: D-Amino acid metabolism - Pseudorca crassidens (false killer whale)
KEGG pathway pcrs00470
Organism: Pseudorca crassidens (false killer whale)
Genes are placed on KEGG's reference pathway by orthology. The organism may not use every step.
Only part of this genome's gene assignments is listed here.
Class: Metabolism > Metabolism of other amino acids

[Reactions]
cis-4-Hydroxy-D-proline => 1-Pyrroline-4-hydroxy-2-carboxylate. cis-4-Hydroxy-D-proline + Oxygen <=> 1-Pyrroline-4-hydroxy-2-carboxylate + Hydrogen peroxide (R04221, EC 1.4.3.3). Catalysed by D-amino-acid oxidase: DAO (137203744).
D-Ornithine => 5-Amino-2-oxopentanoic acid. D-Ornithine + H2O + Oxygen <=> 5-Amino-2-oxopentanoic acid + Ammonia + Hydrogen peroxide (R02457, EC 1.4.3.3). Catalysed by D-amino-acid oxidase: DAO.
D-Arginine => 5-Guanidino-2-oxopentanoate. D-Arginine + H2O + Oxygen <=> 5-Guanidino-2-oxopentanoate + Ammonia + Hydrogen peroxide (R02923, EC 1.4.3.3). Catalysed by D-amino-acid oxidase: DAO.
L-Serine <=> D-Serine (R00589, EC 5.1.1.18). Catalysed by serine racemase: SRR (137212500).
D-Proline => 1-Pyrroline-2-carboxylate. D-Proline + Oxygen <=> 1-Pyrroline-2-carboxylate + Hydrogen peroxide (R02894, EC 1.4.3.3). Catalysed by D-amino-acid oxidase: DAO.
